# Biosynthesis of various plant secondary metabolites - Neisseria dumasiana
KEGG pathway ndu00999
Organism: Neisseria dumasiana (Prokaryotes > Bacteria > Betaproteobacteria > Neisseria)
Genes are placed on KEGG's reference pathway by orthology. The organism may not use every step.
Class: Metabolism > Biosynthesis of other secondary metabolites

Reactions:
- L-Methionine => S-Adenosyl-L-methionine. Orthophosphate + Diphosphate + S-Adenosyl-L-methionine <=> ATP + L-Methionine + H2O (R00177, EC 2.5.1.6). Catalysed by S-adenosylmethionine synthetase: metK (LVJ88_10455).
- 3-Dehydroshikimate => 3,5-Dehydroshikimate. 3-Dehydroshikimate + NADP+ <=> 3,5-Dehydroshikimate + NADPH + H+ (R12885, EC 1.1.1.25). Catalysed by shikimate dehydrogenase: aroE (LVJ88_10875).
